Urate degradation in Microbispora rosea

Class: Purine metabolism. Proteins placed by automatic annotation (unreviewed entries).

Sub-pathway: (S)-allantoin from urate
Step 1 of 3: factor independent urate hydroxylase (EC 1.7.3.3). Genes: SAMN05421833_101267 (A0A1N6R7F5)
  urate + O2 + H2O = 5-hydroxyisourate + H2O2 [RHEA:21368]
